One subsystem of AGORA2 Anaerococcus hydrogenalis ACS 025 V Sch4, a genome-scale metabolic model of Anaerococcus hydrogenalis ACS 025 V Sch4, version 2.01: 8 reactions and 8 genes.

1. S-Adenosyl-L-methionine:zymosterol C-methyltransferase
   S-Adenosyl-L-methionine + zymosterol ⇌ S-Adenosyl-L-homocysteine + Fecosterol + H+  (cytosol)
   Genes: WP_004817417.1 or HMPREF9246_RS05255

2. S-Adenosyl-L-methionine: Cycloartenol Methyltransferase
   S-Adenosyl-L-methionine + Cycloartenol ⇌ 24-Methylenecycloartanol + S-Adenosyl-L-homocysteine + H+  (cytosol)
   Genes: WP_004817417.1 or HMPREF9246_RS05255

3. Deoxylimonate A-ring-lactonohydrolase
   Deoxylimonate + H2O ⇌ Deoxylimononic acid D-ring-lactone + H+  (cytosol)
   Genes: HMPREF9246_RS09255 or HMPREF9246_RS05630

4. (R)-mandelate:NAD+ 2-oxidoreductase
   NAD+ + (R)-Mandelate ⇌ Benzoylformate + H+ + NADH  (cytosol)
   Genes: WP_004818851.1 or HMPREF9246_RS09530

5. (R)-(+)-Citronellal:NAD+ Oxidoreductase
   H2O + NAD+ + (R)-(+)-Citronellal ⇌ Citronellate + 2 H+ + NADH  (cytosol)
   Genes: HMPREF9246_RS09530 or WP_004818851.1

6. (S)-(-)-Citronellal:NAD+ Oxidoreductase
   H2O + NAD+ + (S)-3,7-Dimethyloct-6-enal ⇌ Citronellate + 2 H+ + NADH  (cytosol)
   Genes: WP_004818851.1 or HMPREF9246_RS09530

7. violaxanthin-neoxanthin isomerase (epoxide-opening)
   Violaxanthin ⇌ Neoxanthin  (cytosol)
   Genes: HMPREF9246_RS00415 or WP_004816483.1

8. violaxanthin-neoxanthin isomerase (epoxide-opening)
   9-cis-Neoxanthin ⇌ 9-cis-Violaxanthin  (cytosol)
   Genes: HMPREF9246_RS00415 or WP_004816483.1

Subsystem: Flavonoid, isoflavonoid, and polyphenol metabolism